# RNA processing > pre-mRNA splicing > spliceosome-associated non-snRNP MOS4-associated complex (MAC) > associated components > component MAC7

Organism: Asparagus officinalis
Source: MapMan bin assignment (PLAZA 5.0)

Genes assigned to this bin (1):
- evm.TU.AsparagusV1_Unassigned.411.V1.1

Identifier: 16.2.5.2.3
Parent bin: RNA processing > pre-mRNA splicing > spliceosome-associated non-snRNP MOS4-associated complex (MAC) > associated components
